L-serine biosynthesis in Sinorhizobium sojae CCBAU 05684

Class: Amino-acid biosynthesis. Proteins placed by automatic annotation (unreviewed entries).

Sub-pathway: L-serine from 3-phospho-D-glycerate
Step 1 of 3: phosphoglycerate dehydrogenase (EC 1.1.1.95). Genes: SJ05684_c27430 (A0A249PER7)
  (2R)-3-phosphoglycerate + NAD(+) = 3-phosphooxypyruvate + NADH + H(+) [RHEA:12641]
Step 2 of 3: phosphoserine transaminase (EC 2.6.1.52). Genes: SJ05684_c27440 (A0A249PEI7)
  O-phospho-L-serine + 2-oxoglutarate = 3-phosphooxypyruvate + L-glutamate [RHEA:14329]
Step 3 of 3: phosphoserine phosphatase (EC 3.1.3.3). Genes: SJ05684_c22000 (A0A249PCJ4)
  O-phospho-L-serine + H2O = L-serine + phosphate [RHEA:21208]
  O-phospho-D-serine + H2O = D-serine + phosphate [RHEA:24873]
